Organism: Bartonella tamiae Th239. Proteins placed by automatic annotation (unreviewed entries).

Sub-pathway: L-seryl-tRNA(Sec) from L-serine and tRNA(Sec)
Step 1 of 1: serine--tRNA ligase (EC 6.1.1.11). Genes: serS (ME5_01100, J0R4V2)
  tRNA(Sec) + L-serine + ATP = L-seryl-tRNA(Sec) + AMP + diphosphate + H(+) [RHEA:42580]
  tRNA(Ser) + L-serine + ATP = L-seryl-tRNA(Ser) + AMP + diphosphate + H(+) [RHEA:12292]

Sub-pathway: selenocysteinyl-tRNA(Sec) from L-seryl-tRNA(Sec) (bacterial route)
Step 1 of 1: L-seryl-tRNA(Sec) selenium transferase (EC 2.9.1.1). Genes: selA (ME5_00099, J1K3K6)
  L-seryl-tRNA(Sec) + selenophosphate + H(+) = L-selenocysteinyl-tRNA(Sec) + phosphate [RHEA:22728]

Pathway: selenocysteinyl-tRNA(Sec) biosynthesis (aminoacyl-trna biosynthesis) in Bartonella tamiae Th239.
